Pathway: Arginine and proline metabolism - Lysinibacter sp. HNR
KEGG pathway lyh00330
Organism: Lysinibacter sp. HNR (Prokaryotes > Bacteria > Actinomycetota > Lysinibacter)
The steps and any description are KEGG's general ones. This genome's genes are matched to them by orthology.
Only part of this genome's gene assignments is listed here.
Class: Metabolism > Amino acid metabolism

Proline biosynthesis, glutamate => proline (module M00015, complete in this genome)
(1) L-Glutamate => L-Glutamyl 5-phosphate. ATP + L-Glutamate <=> ADP + L-Glutamyl 5-phosphate (R00239, EC 2.7.2.11). Catalysed by glutamate 5-kinase: proB (FrondiHNR_07175).
(2) L-Glutamyl 5-phosphate => L-Glutamate 5-semialdehyde. L-Glutamate 5-semialdehyde + Orthophosphate + NADP+ <=> L-Glutamyl 5-phosphate + NADPH + H+ (R03313, EC 1.2.1.41). Catalysed by glutamate-5-semialdehyde dehydrogenase: FrondiHNR_07170.
(3) L-Glutamate 5-semialdehyde <=> (S)-1-Pyrroline-5-carboxylate. L-Glutamate 5-semialdehyde <=> (S)-1-Pyrroline-5-carboxylate + H2O (R03314). Non-enzymatic.
(4) (S)-1-Pyrroline-5-carboxylate <=> L-Proline. L-Proline + NADP+ <=> (S)-1-Pyrroline-5-carboxylate + NADPH + H+ (R01251, EC 1.5.1.2). Catalysed by pyrroline-5-carboxylate reductase: proC (FrondiHNR_01515).

Proline degradation, proline => glutamate (module M00970, complete in this genome)
(1) L-Proline => (S)-1-Pyrroline-5-carboxylate. L-Proline + Quinone <=> (S)-1-Pyrroline-5-carboxylate + Hydroquinone (R01253, EC 1.5.5.2). Catalysed by RHH-type transcriptional regulator, proline utilization regulon repressor / proline dehydrogenase / delta 1-pyrroline-5-carboxylate dehydrogenase: FrondiHNR_00630, FrondiHNR_01725.
(2) (S)-1-Pyrroline-5-carboxylate <=> L-Glutamate 5-semialdehyde. L-Glutamate 5-semialdehyde <=> (S)-1-Pyrroline-5-carboxylate + H2O (R03314). Non-enzymatic.
(3) L-Glutamate 5-semialdehyde => L-Glutamate. L-Glutamate 5-semialdehyde + NADP+ + H2O <=> L-Glutamate + NADPH + H+ (R13148, EC 1.2.1.88). Catalysed by RHH-type transcriptional regulator, proline utilization regulon repressor / proline dehydrogenase / delta 1-pyrroline-5-carboxylate dehydrogenase: FrondiHNR_00630, FrondiHNR_01725.

Further reactions
- L-Arginine => Agmatine. L-Arginine <=> Agmatine + CO2 (R00566, EC 4.1.1.19). Catalysed by arginine decarboxylase: FrondiHNR_00295.
- N4-Acetylaminobutanal => 4-Acetamidobutanoate. N4-Acetylaminobutanal + NAD+ + H2O <=> 4-Acetamidobutanoate + NADH + H+ (R05050, EC 1.2.1.3). Catalysed by aldehyde dehydrogenase (NAD+): FrondiHNR_10410.
- gamma-Glutamyl-gamma-aminobutyraldehyde => 4-(L-gamma-Glutamylamino)butanoate. gamma-Glutamyl-gamma-aminobutyraldehyde + NAD+ + H2O <=> 4-(L-gamma-Glutamylamino)butanoate + NADH + H+ (R07417, EC 1.2.1.99). Catalysed by 4-(gamma-glutamylamino)butanal dehydrogenase: FrondiHNR_08685.
- gamma-Glutamyl-gamma-aminobutyraldehyde => 4-(L-gamma-Glutamylamino)butanoate. gamma-Glutamyl-gamma-aminobutyraldehyde + NADP+ + H2O <=> 4-(L-gamma-Glutamylamino)butanoate + NADPH + H+ (R07418, EC 1.2.1.99). Catalysed by 4-(gamma-glutamylamino)butanal dehydrogenase: FrondiHNR_08685.
- (S)-1-Pyrroline-5-carboxylate <=> L-Proline. L-Proline + NAD+ <=> (S)-1-Pyrroline-5-carboxylate + NADH + H+ (R01248, EC 1.5.1.2). Catalysed by pyrroline-5-carboxylate reductase: proC.
- L-Arginine => L-Ornithine. L-Arginine + H2O <=> L-Ornithine + Urea (R00551, EC 3.5.3.1). Catalysed by arginase: FrondiHNR_10610.
- 4-Guanidinobutanamide => 4-Guanidinobutanoate. 4-Guanidinobutanamide + H2O <=> 4-Guanidinobutanoate + Ammonia (R03180, EC 3.5.1.4). Catalysed by amidase: FrondiHNR_02515, FrondiHNR_08900, FrondiHNR_10660.
- Agmatine => N-Carbamoylputrescine. Agmatine + H2O <=> N-Carbamoylputrescine + Ammonia (R01416, EC 3.5.3.12). Catalysed by agmatine deiminase: FrondiHNR_03355, FrondiHNR_09410.
- 4-Aminobutyraldehyde => 4-Aminobutanoate. 4-Aminobutyraldehyde + NADP+ + H2O <=> 4-Aminobutanoate + NADPH + H+ (R01986, EC 1.2.1.3). Catalysed by aldehyde dehydrogenase (NAD+): FrondiHNR_10410.
- 4-Aminobutyraldehyde => 4-Aminobutanoate. 4-Aminobutyraldehyde + NAD+ + H2O <=> 4-Aminobutanoate + NADH + H+ (R02549, EC 1.2.1.3). Catalysed by aldehyde dehydrogenase (NAD+): FrondiHNR_10410.
- Putrescine => N-Acetylputrescine. Acetyl-CoA + Putrescine <=> CoA + N-Acetylputrescine (R01154, EC 2.3.1.57). Catalysed by diamine N-acetyltransferase: FrondiHNR_03590.
- L-Glutamate 5-semialdehyde => L-Glutamate. L-Glutamate 5-semialdehyde + NAD+ + H2O <=> L-Glutamate + NADH + H+ (R00245, EC 1.2.1.88). Catalysed by RHH-type transcriptional regulator, proline utilization regulon repressor / proline dehydrogenase / delta 1-pyrroline-5-carboxylate dehydrogenase: FrondiHNR_00630, FrondiHNR_01725.
- (S)-1-Pyrroline-5-carboxylate => L-Glutamate. (S)-1-Pyrroline-5-carboxylate + NAD+ + 2 H2O <=> L-Glutamate + NADH + H+ (R00707, EC 1.2.1.88). Catalysed by RHH-type transcriptional regulator, proline utilization regulon repressor / proline dehydrogenase / delta 1-pyrroline-5-carboxylate dehydrogenase: FrondiHNR_00630, FrondiHNR_01725.
- L-1-Pyrroline-3-hydroxy-5-carboxylate => Hydroxyproline. Hydroxyproline + NAD+ <=> L-1-Pyrroline-3-hydroxy-5-carboxylate + NADH + H+ (R03291, EC 1.5.1.2). Catalysed by pyrroline-5-carboxylate reductase: proC.
- L-1-Pyrroline-3-hydroxy-5-carboxylate => Hydroxyproline. Hydroxyproline + NADP+ <=> L-1-Pyrroline-3-hydroxy-5-carboxylate + NADPH + H+ (R03293, EC 1.5.1.2). Catalysed by pyrroline-5-carboxylate reductase: proC.
- L-4-Hydroxyglutamate semialdehyde => L-erythro-4-Hydroxyglutamate. L-erythro-4-Hydroxyglutamate + NADH + H+ <=> L-4-Hydroxyglutamate semialdehyde + NAD+ + H2O (R05051, EC 1.2.1.88). Catalysed by RHH-type transcriptional regulator, proline utilization regulon repressor / proline dehydrogenase / delta 1-pyrroline-5-carboxylate dehydrogenase: FrondiHNR_00630, FrondiHNR_01725.
- L-erythro-4-Hydroxyglutamate => (4R)-4-Hydroxy-2-oxoglutarate. L-erythro-4-Hydroxyglutamate + 2-Oxoglutarate <=> (4R)-4-Hydroxy-2-oxoglutarate + L-Glutamate (R05052, EC 2.6.1.1). Catalysed by aspartate aminotransferase: FrondiHNR_02550.
- L-1-Pyrroline-3-hydroxy-5-carboxylate => L-erythro-4-Hydroxyglutamate. L-1-Pyrroline-3-hydroxy-5-carboxylate + NAD+ + 2 H2O <=> L-erythro-4-Hydroxyglutamate + NADH + H+ (R04444, EC 1.2.1.88). Catalysed by RHH-type transcriptional regulator, proline utilization regulon repressor / proline dehydrogenase / delta 1-pyrroline-5-carboxylate dehydrogenase: FrondiHNR_00630, FrondiHNR_01725.
- L-1-Pyrroline-3-hydroxy-5-carboxylate => L-erythro-4-Hydroxyglutamate. L-1-Pyrroline-3-hydroxy-5-carboxylate + NADP+ + 2 H2O <=> L-erythro-4-Hydroxyglutamate + NADPH + H+ (R04445, EC 1.2.1.88). Catalysed by RHH-type transcriptional regulator, proline utilization regulon repressor / proline dehydrogenase / delta 1-pyrroline-5-carboxylate dehydrogenase: FrondiHNR_00630, FrondiHNR_01725.

Other genes on the map
- speB (FrondiHNR_01735): agmatinase [K25365; EC 3.5.3.7, 3.5.3.10]

Modules complete in this genome
- Proline biosynthesis, glutamate => proline (M00015)
- Proline degradation, proline => glutamate (M00970)
